A pathway in Canis familiaris.

Steps of the pathway:
- HSC leads to CMP (promoted by SPI1)
- CMP leads to MDP (promoted by (FLT3LG, STAT3, SPI1, IRF8, CSF1))
- CMP leads to CDP (dashed line)
- MDP leads to cMoP (promoted by CSF1)
- MDP leads to CDP (promoted by (STAT3, FLT3LG, SPI1))
- cMoP leads to Ly6C-hi Monocytes (promoted by CSF1)
- cMoP leads to Ly6C-lo Monocytes (promoted by CSF1; dashed line)
- Ly6C-hi Monocytes leads to Ly6C-lo Monocytes
- Ly6C-hi Monocytes leads to Ly6C-hi Monocytes
- Ly6C-lo Monocytes leads to Ly6C-lo Monocytes
- Ly6C-lo Monocytes leads to Ly6C-lo Monocytes (dashed line)
- Ly6C-hi Monocytes leads to CD11b+ Monocyte-derived macrophage
- Ly6C-hi Monocytes leads to Monocyte-derived macrophage
- Ly6C-hi Monocytes leads to CD103+ Monocyte-derived DC (dashed line)
- Monocyte-derived macrophage leads to Interstitial macrophage (dashed line)
- CDP leads to Pre-pDC (promoted by (IKZF1, IRF8, STAT3, SPI1, TCF4), (TPO, FLT3LG, CSF1))
- CDP leads to Pre-cDC (promoted by (FLT3LG, SPI1, CSF1); dashed line)
- Pre-pDC leads to pDC (promoted by RUNX2)
- pDC leads to pDC (promoted by FLT3LG)
- Pre-cDC leads to Pre-cDC2 (dashed line)
- Pre-cDC leads to Pre-cDC1 (dashed line)
- Pre-cDC leads to Pre-cDC (promoted by ID2; dashed line)
- Pre-cDC2 leads to Pre-cDC2 (dashed line)
- Pre-cDC2 leads to Pre-cDC2 (promoted by IRF4; dashed line)
- Pre-cDC1 leads to Pre-cDC1 (dashed line)
- Pre-cDC1 leads to Pre-cDC1 (promoted by (IRF8, BATF3); dashed line)
- Pre-cDC1 leads to CD103+ DC (dashed line)
- Pre-cDC leads to Pre-cDC (dashed line)
- Pre-cDC leads to CD103+ DC (promoted by (IRF8, BATF3); dashed line)
- Pre-cDC leads to CD11b+ DC (promoted by (FLT3LG, IRF4, CSF1, CSF2); dashed line)
- Ly6C-lo Monocytes leads to Alveolar macrophage (promoted by CSF2)

Gene products (13): ID2, IRF4, RUNX2, FLT3LG, IKZF1, STAT3, IRF8, CSF2, SPI1, TPO, CSF1, TCF4, BATF3

This is the pathway: Development of pulmonary dendritic cells and macrophage subsets
Organism: Canis familiaris. WikiPathways WP3892.
This pathway was inferred from Homo sapiens pathway WP3892.gpml (WP3892_r141582) with a 100.0% conversion rate.
Classified as: hematopoietic stem cell; plasmacytoid dendritic cell; dendritic cell; regulatory pathway; plasmacytoid dendritic cell, human; common myeloid progenitor; common dendritic progenitor; bone marrow hematopoietic cell; macrophage dendritic cell progenitor

Development of pulmonary DC and macrophage subsets. This model of pulmonary DC and macrophage subset differentiation in mice summarizes recent findings suggesting early lineage commitment of cDCs in the BM and differentiation of monocytes into different population with DC, macrophage, or suppressive functions. All DC subsets present in the lung originate from hematopoietic progenitors (HSC) that differentiate into a common myeloid progenitor (CMP). Such CMPs further differentiate to a common DC progenitors (CDPs) or macrophage DC progenitors (MDPs). MDPs give rise to a common monocyte precursor (cMoP). In a CSF-1-dependent mechanism, Ly6Chi monocytes develop, which can further differentiate into Ly6Clo monocytes. Such Ly6Clo monocytes may also derive directly from cMoPs. Both monocyte populations can enter the lung and become monocyte-derived DCs, macrophages, or suppressor cells (25, 62). CDPs also serve as precursors for pDCs and pre-cDCs. Recent studies suggest that the two cDC populations deriving from the pre-cDC progenitor, i.e., CD103+ cDCs and CD11b+ cDCs, arise already in the bone marrow as pre-cDC1/cDC2 subtypes. One study suggested that pulmonary monocytes may differentiate into pulmonary CD103+ and CD11b+ DC; however, it is unclear whether such cells are phenotypically and functionally identical to CD103+ and CD11b+ cDCs. Activation of defined transcription factors (in blue) at distinct time points is critical for lineage commitment of the different DC precursors. During the early developmental stages, important transcription factors include STAT3, IRF8, and PU.1. At later stages, E2-2 is decisive for pDC commitment of CDPs. BATF3 and IRF8 are associated with the CD103+ cDC and IRF4 with the CD11b+ differentiation. In addition to the transcription factors, several growth factors (in green) play key functions in the development of pre-cDCs and the different DC subsets, in particular Flt3L, CSF-1 (M-CSF), and CSF-2 (GM-CSF). The lung contains two major macrophage populations, i.e., alveolar and interstitial macrophages (AMs and IMs, respectively). It is now well appreciated that AMs derive from yolk sac and fetal liver progenitors that colonize the embryonic lung and are maintained by self-renewal at steady state. The origin of IMs remains elusive. Some data suggest that they represent monocyte-derived macrophages.

Proteins on this pathway have targeted assays available via the CPTAC Assay Portal

Diagram labels: Pathways found in independent studies; Pathways found in single study / controversial; MDP: Monocyte-macrophage DC progenitor; HSC: Hematopoietic stem cells; CDP: Common DC progenitor; CMP: Common myeloid progenitor; cMoP: Common monocyte progenitor; cDC: Conventional DC; pDC: Plasmacytoid DC; Bone marrow; Yolk sac; Fetal liver; Blood; Lung
Notes on components:
- SPI1: "PU.1" originally
References:
- Hoffmann F et al. (2016) Origin, Localization, and Immunoregulatory Properties of Pulmonary Phagocytes in Allergic Asthma. Front Immunol. PMID 27047494